Pathway: Cobalamin transport and metabolism - Microbispora hainanensis
KEGG pathway mhai04980
Organism: Microbispora hainanensis (Prokaryotes > Bacteria > Actinomycetota > Microbispora)
Projected from a reference pathway through KEGG orthologs, so not all of it need apply to this organism.
Class: Organismal Systems > Digestive system

Interactions and regulation (reference wiring, genes placed by orthology):
OHB01_19945 [MMAB] activates Cob(II)alamin by binding.
Cobamide coenzyme activates scpA/OHB01_31575 [MUT]/OHB01_33445 [MUT].
Cobamide coenzyme binds meaB.
meaB binds scpA/OHB01_31575 [MUT]/OHB01_33445 [MUT].

Genes:
OHB01_19945: cob(I)yrinic acid a,c-diamide adenosyltransferase [K00798; EC 2.5.1.17]
meaB (OHB01_20015): methylmalonyl Co-A mutase-associated GTPase MeaB [K07588; EC 3.6.5.-]
meaB (OHB01_33435): methylmalonyl Co-A mutase-associated GTPase MeaB [K07588; EC 3.6.5.-]
scpA (OHB01_31570): methylmalonyl-CoA mutase [K01847; EC 5.4.99.2]
OHB01_31575: methylmalonyl-CoA mutase subunit beta [K01847; EC 5.4.99.2]
scpA (OHB01_33440): methylmalonyl-CoA mutase [K01847; EC 5.4.99.2]
OHB01_33445: methylmalonyl-CoA mutase subunit beta [K01847; EC 5.4.99.2]
metH (OHB01_33950): methionine synthase [K00548; EC 2.1.1.13]
